Amino acid metabolism
Chenopodium quinoa, MapMan bin assignment (PLAZA 5.0)

Identifier: 4
Child terms with annotated genes: Amino acid metabolism > biosynthesis (251); Amino acid metabolism > degradation (117); Amino acid metabolism > amino acid racemization (5)

Amino acid metabolism > biosynthesis (251):
LOC110737663, LOC110683440, AUR62025269, LOC110705557, LOC110726435, LOC110722423, LOC110726706, AUR62008533, LOC110693644, LOC110704955, AUR62017793, LOC110710150, AUR62012146, LOC110723894, AUR62026758, AUR62015700, LOC110700612, AUR62006499, LOC110735033, AUR62015160, AUR62016240, AUR62010176, AUR62019245, LOC110681864, LOC110692325,
LOC110728525, LOC110692471, LOC110734467, AUR62033038, LOC110686046, LOC110733955, AUR62027167, LOC110711251, AUR62016539, LOC110698437, LOC110725814, AUR62035223, AUR62037092, LOC110681895, LOC110717418, AUR62015873, LOC110712648, LOC110728172, LOC110705655, AUR62041284, LOC110726340, LOC110683293, LOC110703812, AUR62003521, AUR62012718,
LOC110694082, LOC110700375, LOC110706937, LOC110726705, LOC110683171, AUR62034115, LOC110702963, AUR62021367, LOC110737045, LOC110694498, LOC110688210, LOC110732357, AUR62003158, LOC110736989, LOC110733228, LOC110715893, LOC110714571, AUR62029142, LOC110694736, LOC110685743, AUR62032310, LOC110706869, LOC110721795, LOC110688317, LOC110711820,
AUR62014235, LOC110730190, AUR62023932, LOC110712734, LOC110714929, LOC110709664, LOC110710563, LOC110727432, LOC110715024, AUR62036580, LOC110722819, LOC110687991, LOC110703199, AUR62010110, AUR62026834, AUR62010319, LOC110717369, LOC110699287, LOC110729568, AUR62013277, LOC110704941, LOC110712592, LOC110686173, AUR62023047, LOC110736370,
LOC110732056, AUR62004846, LOC110738121, LOC110719991, LOC110688104, LOC110709227, AUR62034460, LOC110681673, LOC110682443, LOC110721443, LOC110731324, LOC110725264, LOC110703039, AUR62000174, AUR62034439, LOC110735052, LOC110703579, AUR62032340, AUR62005057, AUR62040649, LOC110719231, AUR62034831, LOC110732532, LOC110683524, LOC110724051,
LOC110688281, AUR62021368, AUR62035930, AUR62003388, LOC110712320, AUR62036483, LOC110711610, LOC110717632, LOC110714912, AUR62039195, LOC110739185, LOC110722236, LOC110701987, LOC110720898, AUR62039836, LOC110685368, AUR62038008, LOC110712814, LOC110738094, AUR62017833, LOC110740036, LOC110717694, LOC110706616, LOC110701458, LOC110721005,
LOC110701040, LOC110688023, AUR62028615, LOC110722769, LOC110694674, AUR62039103, LOC110736158, AUR62010627, LOC110711950, AUR62015395, AUR62010687, LOC110702481, LOC110688806, LOC110685341, LOC110737871, AUR62035865, LOC110684371, AUR62038932, LOC110698430, LOC110711741, AUR62024760, LOC110685313, LOC110711963, LOC110726670, LOC110724415,
AUR62032135, LOC110722294, LOC110734423, LOC110683436, LOC110718240, LOC110698595, LOC110713923, LOC110735945, AUR62029141, LOC110722916, AUR62017795, LOC110717091, LOC110700701, AUR62015777, AUR62011211, LOC110682208, AUR62002697, LOC110693891, AUR62029606, AUR62028102, AUR62004928, LOC110694240, AUR62004841, LOC110731842, LOC110720957,
LOC110688286, AUR62029926, LOC110722915, LOC110681893, AUR62013276, LOC110736023, LOC110702416, AUR62033638, LOC110727489, LOC110714170, LOC110716401, AUR62010286, LOC110732304, AUR62012260, AUR62011210, LOC110705390, LOC110715797, AUR62017066, LOC110705575, LOC110683155, LOC110706314, LOC110738678, LOC110694596, LOC110694463, LOC110684856,
LOC110692375, AUR62031166, AUR62005055, LOC110698604, AUR62028997, AUR62016772, AUR62030944, LOC110731968, LOC110705119, LOC110713323, LOC110738706, LOC110737108, AUR62032264, AUR62029452, AUR62039068, LOC110684800, AUR62010123, LOC110739875, AUR62021708, AUR62028850, LOC110724845, LOC110712844, LOC110714614, AUR62010158, AUR62006502,
AUR62033279

Amino acid metabolism > degradation (117):
LOC110726497, AUR62004113, AUR62035403, LOC110710537, AUR62042624, LOC110688543, LOC110732304, AUR62033279, AUR62033716, AUR62030936, LOC110692325, LOC110703312, LOC110728509, LOC110730119, LOC110736319, AUR62003158, AUR62017846, LOC110713884, LOC110693468, LOC110718206, AUR62031110, LOC110693700, LOC110717605, AUR62011989, LOC110700995,
LOC110736355, LOC110727491, LOC110731258, AUR62026251, LOC110688075, AUR62042693, LOC110707140, LOC110707501, LOC110683880, AUR62026443, AUR62030933, LOC110715321, LOC110737699, AUR62030221, LOC110732609, LOC110698724, LOC110705650, AUR62003531, LOC110701242, AUR62028231, LOC110704567, AUR62038153, LOC110689811, LOC110702117, LOC110715969,
LOC110709274, LOC110711671, LOC110738786, AUR62036156, LOC110740061, LOC110684333, AUR62041887, AUR62021367, LOC110721449, LOC110722399, AUR62023043, LOC110737740, AUR62004850, AUR62030011, AUR62040160, LOC110728031, AUR62012785, LOC110732056, LOC110712609, LOC110712033, AUR62025157, AUR62012694, AUR62017844, AUR62030223, AUR62002342,
LOC110681990, LOC110721020, AUR62003530, LOC110714350, LOC110685858, LOC110736569, AUR62017895, LOC110686173, LOC110685903, LOC110714056, LOC110721851, AUR62021368, LOC110737913, AUR62036043, AUR62040161, LOC110719991, LOC110722769, LOC110684394, LOC110730328, LOC110711866, AUR62037988, AUR62026441, LOC110716542, LOC110692375, LOC110735024,
LOC110712436, LOC110700549, LOC110740063, LOC110700238, LOC110710592, LOC110721427, AUR62040181, AUR62036044, AUR62030934, LOC110690297, AUR62037908, LOC110725764, LOC110688838, LOC110732389, LOC110689692, AUR62036125, LOC110724874

Amino acid metabolism > amino acid racemization (5):
- AUR62010596
- AUR62036798
- LOC110694968 (uncharacterized isomerase BH0283-like)
- LOC110702457 (serine racemase-like)
- LOC110724988 (uncharacterized isomerase BH0283-like)
